# Basal transcription factors - Staphylothermus hellenicus
KEGG pathway shc03022
Organism: Staphylothermus hellenicus (Prokaryotes > Archaea > Thermoproteota > Staphylothermus)
The steps and any description are KEGG's general ones. This genome's genes are matched to them by orthology.
Class: Genetic Information Processing > Transcription

Genes:
Shell_1203: Zinc finger TFIIB-type domain protein [K03124]
Shell_1329: Transcription factor TFIIB cyclin-related protein [K03124]
Shell_1127: TATA-box binding family protein [K03120]
Shell_1547: Transcription factor TFIIE, alpha subunit [K03136]
